L-serine biosynthesis in Streptococcus agalactiae 2603V/R

Class: Amino-acid biosynthesis. Proteins placed by automatic annotation (unreviewed entries).

Sub-pathway: L-serine from 3-phospho-D-glycerate
Step 1 of 3: phosphoglycerate dehydrogenase (EC 1.1.1.95); 2-oxoglutarate reductase (EC 1.1.1.399). Genes: SAG1566 (Q8DYC1)
  (2R)-3-phosphoglycerate + NAD(+) = 3-phosphooxypyruvate + NADH + H(+) [RHEA:12641]
  (R)-2-hydroxyglutarate + NAD(+) = 2-oxoglutarate + NADH + H(+) [RHEA:49612]
Step 3 of 3: phosphoserine phosphatase (EC 3.1.3.3). Genes: serB (SAG0625, Q8E0U5)
  O-phospho-D-serine + H2O = D-serine + phosphate [RHEA:24873]
  O-phospho-L-serine + H2O = L-serine + phosphate [RHEA:21208]
